Fatty acid degradation - Qipengyuania flava
KEGG pathway efv00071
Organism: Qipengyuania flava (Prokaryotes > Bacteria > Alphaproteobacteria > Qipengyuania)
The steps and any description are KEGG's general ones. This genome's genes are matched to them by orthology.
Class: Metabolism > Lipid metabolism

Reactions:
  Palmitoyl-CoA => trans-Hexadec-2-enoyl-CoA. Palmitoyl-CoA + FAD <=> trans-Hexadec-2-enoyl-CoA + FADH2 (R01279, EC 1.3.8.7). Catalysed by acyl-CoA dehydrogenase: CHH26_14835, CHH26_04100, CHH26_04555, CHH26_05170, CHH26_02305, CHH26_03050.
  trans-Hexadec-2-enoyl-CoA <=> (S)-3-Hydroxyhexadecanoyl-CoA. (S)-3-Hydroxyhexadecanoyl-CoA <=> trans-Hexadec-2-enoyl-CoA + H2O (R04738, EC 4.2.1.17). Catalysed by enoyl-CoA hydratase: CHH26_13630.
  Tetradecanoyl-CoA => trans-Tetradec-2-enoyl-CoA. Tetradecanoyl-CoA + FAD <=> trans-Tetradec-2-enoyl-CoA + FADH2 (R03990, EC 1.3.8.7). Catalysed by acyl-CoA dehydrogenase: CHH26_14835, CHH26_04100, CHH26_04555, CHH26_05170, CHH26_02305, CHH26_03050.
  trans-Tetradec-2-enoyl-CoA <=> (S)-3-Hydroxytetradecanoyl-CoA. (S)-3-Hydroxytetradecanoyl-CoA <=> trans-Tetradec-2-enoyl-CoA + H2O (R04740, EC 4.2.1.17). Catalysed by enoyl-CoA hydratase: CHH26_13630.
  Lauroyl-CoA => 2-trans-Dodecenoyl-CoA. Lauroyl-CoA + FAD <=> 2-trans-Dodecenoyl-CoA + FADH2 (R03857, EC 1.3.8.7). Catalysed by acyl-CoA dehydrogenase: CHH26_14835, CHH26_04100, CHH26_04555, CHH26_05170, CHH26_02305, CHH26_03050.
  2-trans-Dodecenoyl-CoA <=> (S)-3-Hydroxydodecanoyl-CoA. (S)-3-Hydroxydodecanoyl-CoA <=> 2-trans-Dodecenoyl-CoA + H2O (R04170, EC 4.2.1.17). Catalysed by enoyl-CoA hydratase: CHH26_13630.
  Decanoyl-CoA => trans-Dec-2-enoyl-CoA. Decanoyl-CoA + FAD <=> trans-Dec-2-enoyl-CoA + FADH2 (R04754, EC 1.3.8.7). Catalysed by acyl-CoA dehydrogenase: CHH26_14835, CHH26_04100, CHH26_04555, CHH26_05170, CHH26_02305, CHH26_03050.
  trans-Dec-2-enoyl-CoA <=> (S)-Hydroxydecanoyl-CoA. (S)-Hydroxydecanoyl-CoA <=> trans-Dec-2-enoyl-CoA + H2O (R04744, EC 4.2.1.17). Catalysed by enoyl-CoA hydratase: CHH26_13630.
  Octanoyl-CoA => trans-Oct-2-enoyl-CoA. Octanoyl-CoA + FAD <=> trans-Oct-2-enoyl-CoA + FADH2 (R03777, EC 1.3.8.7). Catalysed by acyl-CoA dehydrogenase: CHH26_14835, CHH26_04100, CHH26_04555, CHH26_05170, CHH26_02305, CHH26_03050.
  trans-Oct-2-enoyl-CoA <=> (S)-3-Hydroxyoctanoyl-CoA. (S)-3-Hydroxyoctanoyl-CoA <=> trans-Oct-2-enoyl-CoA + H2O (R04746, EC 4.2.1.17). Catalysed by enoyl-CoA hydratase: CHH26_13630.
  Hexanoyl-CoA => trans-Hex-2-enoyl-CoA. Hexanoyl-CoA + FAD <=> trans-Hex-2-enoyl-CoA + FADH2 (R04751, EC 1.3.8.7). Catalysed by acyl-CoA dehydrogenase: CHH26_14835, CHH26_04100, CHH26_04555, CHH26_05170, CHH26_02305, CHH26_03050.
  trans-Hex-2-enoyl-CoA <=> (S)-Hydroxyhexanoyl-CoA. (S)-Hydroxyhexanoyl-CoA <=> trans-Hex-2-enoyl-CoA + H2O (R04749, EC 4.2.1.17). Catalysed by enoyl-CoA hydratase: CHH26_13630.
  3-Oxohexanoyl-CoA <=> Butanoyl-CoA + Acetyl-CoA. Acetyl-CoA + Butanoyl-CoA <=> CoA + 3-Oxohexanoyl-CoA (R01177, EC 2.3.1.9). Catalysed by acetyl-CoA C-acetyltransferase: CHH26_12535, CHH26_00240, CHH26_00295, CHH26_09875, CHH26_04915, CHH26_04945, CHH26_05160, CHH26_07790.
  Butanoyl-CoA => Crotonoyl-CoA. Butanoyl-CoA + FAD <=> FADH2 + Crotonoyl-CoA (R01175, EC 1.3.8.7). Catalysed by acyl-CoA dehydrogenase: CHH26_14835, CHH26_04100, CHH26_04555, CHH26_05170, CHH26_02305, CHH26_03050.
  Crotonoyl-CoA <=> (S)-3-Hydroxybutanoyl-CoA. (S)-3-Hydroxybutanoyl-CoA <=> Crotonoyl-CoA + H2O (R03026, EC 4.2.1.17). Catalysed by enoyl-CoA hydratase: CHH26_13630.
  Acetoacetyl-CoA <=> Acetyl-CoA. 2 Acetyl-CoA <=> CoA + Acetoacetyl-CoA (R00238, EC 2.3.1.9). Catalysed by acetyl-CoA C-acetyltransferase: CHH26_12535, CHH26_00240, CHH26_00295, CHH26_09875, CHH26_04915, CHH26_04945, CHH26_05160, CHH26_07790.
  Hexadecanoic acid <=> Palmitoyl-CoA. ATP + Hexadecanoic acid + CoA <=> AMP + Palmitoyl-CoA + Diphosphate (R01280, EC 6.2.1.3). Catalysed by long-chain-fatty-acid---CoA ligase: CHH26_00895, CHH26_01285.
  Glutaryl-CoA => Crotonoyl-CoA. Glutaryl-CoA + FAD <=> FADH2 + Crotonoyl-CoA + CO2 (R02487, EC 1.3.8.6). Catalysed by glutaryl-CoA dehydrogenase: CHH26_05190.
  Primary alcohol <=> Aldehyde. Primary alcohol + NAD+ <=> Aldehyde + NADH + H+ (R00623, EC 1.1.1.1). Catalysed by S-(hydroxymethyl)glutathione dehydrogenase / alcohol dehydrogenase: CHH26_14510, CHH26_03045, CHH26_03570.
  Aldehyde <=> Fatty acid. Aldehyde + NAD+ + H2O <=> Fatty acid + NADH + H+ (R00631, EC 1.2.1.3). Catalysed by aldehyde dehydrogenase (NAD+): CHH26_14825.
  Oxidized rubredoxin => Reduced rubredoxin. 2 Reduced rubredoxin + NAD+ + H+ <=> 2 Oxidized rubredoxin + NADH (R02000, EC 1.18.1.3). Catalysed by 3-phenylpropionate/trans-cinnamate dioxygenase ferredoxin reductase component: CHH26_00525.

Modules complete in this genome:
  beta-Oxidation, acyl-CoA synthesis (M00086)
